Organism: Oceanithermus profundus DSM 14977. Proteins placed by automatic annotation (unreviewed entries).

Member: molybdopterin molybdotransferase (EC 2.10.1.1). Genes: Ocepr_2032 (E4U571)
  adenylyl-molybdopterin + molybdate = Mo-molybdopterin + AMP + H(+) [RHEA:35047]
Member: cyclic pyranopterin monophosphate synthase (EC 4.6.1.17). Genes: moaC (Ocepr_2041, E4U580)
  (8S)-3',8-cyclo-7,8-dihydroguanosine 5'-triphosphate = cyclic pyranopterin phosphate + diphosphate [RHEA:49580]
Other members. Genes: Ocepr_0234 (E4U5T2)

Pathway: molybdopterin biosynthesis (cofactor biosynthesis) in Oceanithermus profundus DSM 14977.
